Citric Acid Cycle in Saccharibacillus kuerlensis DSM 22868
Subsystem of EMBL GEMs Saccharibacillus kuerlensis DSM 22868, a genome-scale metabolic model of Saccharibacillus kuerlensis DSM 22868. It holds 11 reactions and 16 genes.
The model file names no subsystems; reactions are grouped by the subsystem or pathway that their identifiers have in BiGG, VMH, KEGG or MetaCyc, so a group may be only a fragment of its pathway.

- Fumarate + H2O ⇌ L-Malate in the cytosol. Fumarase (EC 4.2.1.2), encoded by WP_018975098.1.
- L-Malate + NAD+ ⇌ H+ + NADH + Oxaloacetate in the cytosol. Malate dehydrogenase (EC 1.1.1.37), encoded by WP_018975336.1 or WP_018976329.1 or WP_018979029.1.
- Acetyl-CoA + H2O + Oxaloacetate → Citrate + CoA + H+ in the cytosol. Citrate synthase (EC 2.3.3.3), encoded by WP_018975338.1.
- Citrate ⇌ Isocitrate in the cytosol. Aconitase (EC 4.2.1.3), encoded by WP_018978427.1.
- Cis-Aconitate + H2O ⇌ Isocitrate in the cytosol. Aconitase (half-reaction B, Isocitrate hydro-lyase) (EC 4.2.1.3), encoded by WP_018978427.1.
- Isocitrate + NADP+ ⇌ 2-Oxoglutarate + CO2 + NADPH in the cytosol. Isocitrate dehydrogenase (NADP) (EC 1.1.1.42), encoded by WP_018975337.1.
- 2-Oxoglutarate + CoA + NAD+ → CO2 + NADH + Succinyl-CoA in the cytosol. 2-Oxogluterate dehydrogenase (EC 2.3.1.61), encoded by WP_018974937.1 and WP_018974938.1 and WP_018977663.1.
- ATP + CoA + Succinate ⇌ ADP + Phosphate + Succinyl-CoA in the cytosol. Succinyl-CoA synthetase (ADP-forming) (EC 6.2.1.5), encoded by WP_018975045.1 and WP_018975046.1.
- Citrate ⇌ Cis-Aconitate + H2O in the cytosol. Aconitase (half-reaction A, Citrate hydro-lyase) (EC 4.2.1.3), encoded by WP_018978427.1.
- L-Malate + Ubiquinone-8 → Oxaloacetate + Ubiquinol-8 in the cytosol. Malate dehydrogenase (ubiquinone 8 as acceptor), encoded by WP_018977051.1.
- FADH2 + Fumarate → FAD + Succinate in the cytosol. Succinate dehydrogenase (EC 1.3.5.1), encoded by WP_018976739.1 and WP_018976740.1 and WP_018976741.1.